# DNA replication - Delftia lacustris
KEGG pathway dla03030
Organism: Delftia lacustris (Prokaryotes > Bacteria > Betaproteobacteria > Delftia)
Projected from a reference pathway through KEGG orthologs, so not all of it need apply to this organism.
Class: Genetic Information Processing > Replication and repair

A complex network of interacting proteins and enzymes is required for DNA replication. Generally, DNA replication follows a multistep enzymatic pathway. At the DNA replication fork, a DNA helicase (DnaB or MCM complex) precedes the DNA synthetic machinery and unwinds the duplex parental DNA in cooperation with the SSB or RPA. On the leading strand, replication occurs continuously in a 5 to 3 direction, whereas on the lagging strand, DNA replication occurs discontinuously by synthesis and joining of short Okazaki fragments. In prokaryotes, the leading strand replication apparatus consists of a DNA polymerase (pol III core), a sliding clamp (beta), and a clamp loader (gamma delta complex). The DNA primase (DnaG) is needed to form RNA primers. Normally, during replication of the lagging-strand DNA template, an RNA primer is removed either by an RNase H or by the 5 to 3 exonuclease activity of DNA pol I, and the DNA ligase joins the Okazaki fragments. In eukaryotes, three DNA polymerases (alpha, delta, and epsilon) have been identified. DNA primase forms a permanent complex with DNA polymerase alpha. PCNA and RFC function as a clamp and a clamp loader. FEN 1 and RNase H1 remove the RNA from the Okazaki fragments and DNA ligase I joins the DNA.

Genes
- dnaQ (I6G47_04165): DNA polymerase III subunit epsilon [K02342; EC 2.7.7.7]
- I6G47_22180: 3'-5' exonuclease [K02342; EC 2.7.7.7]
- I6G47_25800: 3'-5' exonuclease [K02342; EC 2.7.7.7]
- dnaE (I6G47_06485): DNA polymerase III subunit alpha [K02337; EC 2.7.7.7]
- dnaX (I6G47_31565): DNA polymerase III subunit gamma/tau [K02343; EC 2.7.7.7]
- I6G47_06725: DNA polymerase III subunit delta' [K02341; EC 2.7.7.7]
- I6G47_21455: DNA polymerase III subunit delta [K02340; EC 2.7.7.7]
- I6G47_06295: DNA polymerase III subunit chi [K02339; EC 2.7.7.7]
- I6G47_21750: DNA polymerase III subunit beta [K02338; EC 2.7.7.7]
- I6G47_10790: AAA family ATPase [K02314; EC 5.6.2.3]
- dnaB (I6G47_29895): replicative DNA helicase [K02314; EC 5.6.2.3]
- I6G47_30815: DNA primase [K02316; EC 2.7.7.101]
- I6G47_03460: single-stranded DNA-binding protein [K03111]
- ssb (I6G47_20545): single-stranded DNA-binding protein [K03111]
- ssb (I6G47_32440): single-stranded DNA-binding protein [K03111]
- I6G47_01095: ribonuclease HI family protein [K03469; EC 3.1.26.4]
- rnhA (I6G47_31605): ribonuclease HI [K03469; EC 3.1.26.4]
- rnhB (I6G47_31405): ribonuclease HII [K03470; EC 3.1.26.4]
- polA (I6G47_29285): DNA polymerase I [K02335; EC 2.7.7.7]
- ligA (I6G47_06120): NAD-dependent DNA ligase LigA [K01972; EC 6.5.1.2]
